(S)-allantoin degradation in Actinopolyspora mzabensis

Class: Nitrogen metabolism. Proteins placed by automatic annotation (unreviewed entries).

Sub-pathway: (S)-ureidoglycolate from allantoate (aminidohydrolase route)
Step 1 of 1: allantoicase (EC 3.5.3.4). Genes: alc (SAMN04487820_10142, A0A1G8VES7)
  allantoate + H2O = (S)-ureidoglycolate + urea [RHEA:11016]
